L-kynurenine degradation in Belliella buryatensis

Class: Amino-acid degradation. Proteins placed by automatic annotation (unreviewed entries).

Sub-pathway: L-alanine and anthranilate from L-kynurenine
Step 1 of 1: kynureninase (EC 3.7.1.3). Genes: kynU (SAMN06295967_107121, A0A239DN15)
  3-hydroxy-L-kynurenine + H2O = 3-hydroxyanthranilate + L-alanine + H(+) [RHEA:25143]
  L-kynurenine + H2O = anthranilate + L-alanine + H(+) [RHEA:16813]
